A KEGG organism pathway
Organism: Qipengyuania psychrotolerans (Prokaryotes > Bacteria > Alphaproteobacteria > Qipengyuania)
Projected from a reference pathway through KEGG orthologs, so not all of it need apply to this organism.

Reactions
Adipyl-CoA => 5-Carboxy-2-pentenoyl-CoA. Adipyl-CoA + FAD <=> 5-Carboxy-2-pentenoyl-CoA + FADH2 (R06943, EC 1.3.99.-). Catalysed by acyl-CoA dehydrogenase: K3166_11290.
5-Carboxy-2-pentenoyl-CoA => (3S)-3-Hydroxyadipyl-CoA. 5-Carboxy-2-pentenoyl-CoA + H2O <=> (3S)-3-Hydroxyadipyl-CoA (R06942, EC 4.2.1.17). Catalysed by enoyl-CoA hydratase: K3166_01770.

The pathway described above: Caprolactam degradation - Qipengyuania psychrotolerans
KEGG pathway qps00930
Class: Metabolism > Xenobiotics biodegradation and metabolism
